# Quorum sensing - Thermogladius calderae
KEGG pathway thg02024
Organism: Thermogladius calderae (Prokaryotes > Archaea > Thermoproteota > Thermogladius)
Projected from a reference pathway through KEGG orthologs, so not all of it need apply to this organism.
Class: Cellular Processes > Cellular community - prokaryotes

Quorum sensing (QS) is a regulatory system that allows bacteria to share information about cell density and adjust gene expression accordingly. All QS bacteria produce and release chemical signal molecules called autoinducers (AIs) that increase in concentration as a function of cell density. The most commonly studied AIs belong to one of the following three categories: acylated homoserine lactones, also referred to as AI-1, used by Gram-negative bacteria; peptide signals, used by Gram-positive bacteria; and AI-2, used by both Gram-negative and Gram-positive bacteria. QS can be divided into at least 4 steps: production of AIs by the bacterial cell; release of AIs, either actively or passively, into the surrounding environment; recognition of AIs by specific receptors; and leading to changes in gene regulation once they exceed a threshold concentration. The processes controlled by QS include virulence, competence, conjugation, antibiotic production, motility, sporulation, and biofilm formation.

Genes
* TCELL_0181: glycosyl transferase family 2 [K12990; EC 2.4.1.-]
* TCELL_0812: Extracellular ligand-binding receptor [K01999]
* TCELL_1085: branched-chain amino acid ABC transporter, branched-chain amino acid-binding protein precursor [K01999]
* TCELL_1084: branched-chain amino acid ABC transporter, permease protein [K01997]
* TCELL_0811: inner-membrane translocator [K01997]
* TCELL_1083: inner-membrane translocator [K01998]
* TCELL_0810: inner-membrane translocator [K01998]
* TCELL_0809: ABC transporter related protein [K01995]
* TCELL_1082: branched-chain amino acid ABC transporter, ATP binding protein [K01995]
* TCELL_1081: ABC transporter related protein [K01996]
* TCELL_0808: ABC transporter related protein [K01996]
* TCELL_1389: extracellular solute-binding protein, family 5 [K02035]
* TCELL_1401: LPXTG-motif cell wall anchor domain protein [K02035]
* TCELL_1208: oligopeptide binding protein APPA [K02035]
* TCELL_0970: extracellular solute-binding protein, family 5 [K02035]
* TCELL_1055: oligopeptide binding protein APPA [K02035]
* TCELL_1400: binding-protein-dependent transporter inner membrane component [K02033]
* TCELL_1207: ABC-type dipeptide/oligopeptide/nickel transport systems, permease component [K02033]
* TCELL_0971: oligopeptide/dipeptide ABC transporter permease protein [K02033]
* TCELL_1056: binding-protein-dependent transport systems inner membrane component [K02033]
* TCELL_1388: binding-protein-dependent transport systems inner membrane component [K02033]
* TCELL_1387: binding-protein-dependent transport systems inner membrane component [K02034]
* TCELL_1399: binding-protein-dependent transport systems inner membrane component [K02034]
* TCELL_0972: oligopeptide/dipeptide ABC transporter permease protein [K02034]
* TCELL_1057: binding-protein-dependent transport systems inner membrane component [K02034]
* TCELL_1206: peptide ABC transporter, permease protein [K02034]
* TCELL_1162: oligopeptide/dipeptide ABC transporter, ATPase subunit [K02031]
* TCELL_0973: oligopeptide/dipeptide ABC transporter ATP-binding protein [K02031]
* TCELL_1386: oligopeptide/dipeptide ABC transporter, ATPase subunit [K02031]
* TCELL_1161: oligopeptide/dipeptide ABC transporter, ATPase subunit [K02032]
* TCELL_0349: preprotein translocase subunit SecY [K03076]
* TCELL_0383: signal recognition particle-docking protein FtsY [K03110]
* TCELL_0489: GTP-binding signal recognition particle SRP54, G-domain protein [K03106; EC 3.6.5.4]
